CMP-N-acetylneuraminate biosynthesis I (eukaryotes)

Organism: Drosophila melanogaster
Source: FlyCyc (gene list; steps from MetaCyc) (computationally predicted pathway/genome database)

Steps:
1. N-acetyl-D-mannosamine + ATP => H+ + N-acetyl-D-mannosamine 6-phosphate + ADP (EC 2.7.1.60; NANK-RXN)
2. phosphoenolpyruvate + N-acetyl-D-mannosamine 6-phosphate + H2O => N-acetyl-β-neuraminate 9-phosphate + phosphate (EC 2.5.1.57; RXN-9988)
3. N-acetyl-β-neuraminate 9-phosphate + H2O => N-acetyl-β-neuraminate + phosphate (EC 3.1.3.29; RXN-9989)
4. N-acetyl-β-neuraminate + CTP <=> CMP-N-acetyl-β-neuraminate + diphosphate (EC 2.7.7.43; RXN-9990)
5. UDP-N-acetyl-α-D-glucosamine + H2O => N-acetyl-α-D-mannosamine + UDP + H+ (EC 3.2.1.183; RXN-9987)

Genes (1): Csas

Identifier: PWY-6138
Synonyms: CMP-N-acetylneuraminic acid biosynthesis I (eukaryotes)
Pathway class: CMP-N-acetylneuraminate Biosynthesis
Part of: superpathway of CMP-sialic acids biosynthesis
Expected taxonomic range: Eukaryota
Key reactions: N-acetylneuraminate 9-phosphate synthase; N-acetylmannosamine kinase; UDP-N-acetylglucosamine 2-epimerase
References: PMID 11841250, 18258224, 12180977, 8755516, 17448495, 18275154, 9305887, 10447878, 16897172, 18568399, 18713811, 7841794, 16751642, 16262798, 18063573, 15888312, 18804026, 16923816

Summary (from the reference record of this pathway):
General Background

Sialic acids are a family of polyhydroxylated α-keto acids that contain nine carbon atoms. Most sialic acids are derivatives of N-acetylneuraminate or 2-keto-3-deoxy-D-glycero-D-galacto-nononate (KDN). N-acetylneuraminate is the most common sialic acid in mammals (this pathway), while KDN is abundant in lower vertebrates (see pathway CMP-2-keto-3-deoxy-D-glycero-D-galacto-nononate biosynthesis). Their core structures can be modified at the hydroxyl groups, lactonized, or hydroxylated at the acetamido group, generating many derivatives. CMP-N-glycoloyl-β-neuraminate is a derivative of CMP-N-acetyl-β-neuraminate (see pathway CMP-N-glycoloylneuraminate biosynthesis). Reviewed in [PMID 15888312, 16897172, 18568399] and [PMID 11841250].

Sialic acids are found mainly in vertebrates and a few higher invertebrates (ascidians and echinoderms). These acidic sugars are usually the terminal sugar residue in the glycan chains of vertebrate glycoconjugates (mostly glycoproteins and glycolipids, but also proteoglycans and glycosylphosphatidylinositol anchors). They function in mediating cellular recognition and adhesion events for many important processes such as development, the immune and inflammatory responses, and oncogenesis. Sialic acid occurs rarely in invertebrates. Endogenous sialylation has been shown to occur in Drosophila, but details of sialic acid biosynthesis in this organism remain to be determined [PMID 18568399]. However, it is possible the sialic acids might be biosynthesized by other eukaryotes in a species and/or life cycle-dependent manner. In [PMID 7841794] and reviewed in [PMID 15888312, 16897172, 18568399] and [PMID 11841250].

Most bacteria do not biosynthesize sialic acids, but some pathogenic, or symbiotic bacteria biosynthesize sialic acids as a means of evading a host's immune system (see pathway CMP-N-acetylneuraminate biosynthesis II (bacteria)). The sialic acid is displayed on the bacterial cell surface (in capsular polysaccharides) in order to mimic mammalian cells. Pathogens that biosynthesize sialic acids include Neisseria meningitidis, Escherichia coli K1 and Campylobacter jejuni. In addition, the human gut symbiont Bacteroides thetaiotaomicron has been shown to synthesize 2-keto-3-deoxy-D-glycero-D-galacto-nononate [PMID 18804026] (see pathway CMP-2-keto-3-deoxy-D-glycero-D-galacto-nononate biosynthesis). Whether or not archaea contain sialic acids remains to be determined. Reviewed in [PMID 15888312, 16897172, 18568399] and [PMID 11841250]. Other sialic acid-like sugars biosynthesized by bacteria include the nonulosonic acids 5,7-diacetamido-3,5,7,9-tetradeoxy-L-glycero-α-L-manno-nonulosonate [PMID 16751642] (see pathway CMP-pseudaminate biosynthesis) and legionaminic acid [PMID 18275154].

Protists are thought to lack the ability to biosynthesize sialic acids although more genome data are needed to confirm this. Sialic acids have been thought to be absent in plants but some studies raise the possibility [PMID 18258224]. Fungi appear to lack any known sialic acid biosynthetic pathway, although strain-specific, or novel pathways could exist. Reviewed in [PMID 15888312, 16897172, 18568399] and [PMID 11841250]. Also see superpathway of CMP-sialic acids biosynthesis.

About This Pathway

In both animals (this pathway) and bacteria (see pathway CMP-N-acetylneuraminate biosynthesis II (bacteria)) N-acetylneuraminate biosynthesis begins with the conversion of UDP-N-acetyl-α-D-glucosamine to N-acetyl-β-D-mannosamine. This reaction involves both an inversion of stereochemistry at C-2 of the sugar moiety and hydrolysis of the glycosidic phosphate bond. In animals N-acetyl-β-D-mannosamine is then phosphorylated to its 6-phosphate derivative. Condensation with phosphoenolpyruvate then forms N-acetyl-β-neuraminate 9-phosphate, a distinctive biosynthetic step. After dephosphorylation to N-acetylneuraminate, CTP is used to generate the activated form of sialic acid, CMP-N-acetyl-β-neuraminate. This step is in contrast to activation of other vertebrate monosaccharides, the activated forms of which use uridine or guanine dinucleotides. The CMP-activated form is the sialic acid donor for glycoconjugates. In contrast, in the bacterial pathway N-acetyl-β-D-mannosamine is not phosphorylated, but is converted to N-acetylneuraminate directly by condensation with phosphoenolpyruvate. This is followed by formation of the activated form CMP-N-acetyl-β-neuraminate. Reviewed in [PMID 15888312, 16897172, 18568399] and [PMID 11841250].

In animal cells, N-acetylneuraminate is biosynthesized in the cytosol. However, its CMP derivative, CMP-N-acetyl-β-neuraminate, is formed in the nucleus, enters the cytosol and is then transported into the golgi apparatus by a golgi CMP-sialic acid transporter [PMID 18713811, 16923816, 8755516]. In the golgi lumen CMP-N-acetyl-β-neuraminate serves as a sialic acid donor for sialyltransferases in the formation of glycoconjugates. For examples of sialyltransferases see EC 2.4.99.1 through EC 2.4.99.11. CMP-N-acetyl-β-neuraminate can also be hydroxylated to CMP-N-glycoloyl-β-neuraminate by the cytidine monophosphate-N-acetylneuraminate hydroxylase system and transferred to glycoconjugates (as shown in the pathway link). Reviewed in [PMID 15888312, 16897172] and [PMID 18568399].

In mammals the first two reactions are catalyzed by a bifunctinal enzyme that catalyzes the rate-limiting steps in sialic acid biosynthesis. The supply of N-acetylneuraminate is regulated through feedback inhibition by CMP-N-acetyl-β-neuraminate [PMID 9305887]. Reviewed in [PMID 15888312, 16897172] and [PMID 18568399].
